Pathway: Thiamine metabolism - Terrisporobacter hibernicus
KEGG pathway tem00730
Organism: Terrisporobacter hibernicus (Prokaryotes > Bacteria > Clostridia > Terrisporobacter)
Projected from a reference pathway through KEGG orthologs, so not all of it need apply to this organism.
Only part of this genome's gene assignments is listed here.
Class: Metabolism > Metabolism of cofactors and vitamins

Thiamine salvage pathway, HMP/HET => TMP (module M00899, complete in this genome)
1. 5-(2-Hydroxyethyl)-4-methylthiazole => 4-Methyl-5-(2-phosphooxyethyl)thiazole. ATP + 5-(2-Hydroxyethyl)-4-methylthiazole <=> ADP + 4-Methyl-5-(2-phosphooxyethyl)thiazole (R04448, EC 2.7.1.50). Catalysed by hydroxyethylthiazole kinase: thiM (JW646_17730).
2. New starting compound: 4-Amino-5-hydroxymethyl-2-methylpyrimidine => 4-Amino-2-methyl-5-(phosphooxymethyl)pyrimidine. ATP + 4-Amino-5-hydroxymethyl-2-methylpyrimidine <=> ADP + 4-Amino-2-methyl-5-(phosphooxymethyl)pyrimidine (R03471, EC 2.7.1.49). Catalysed by hydroxymethylpyrimidine/phosphomethylpyrimidine kinase: thiD (JW646_17725).
3. 4-Amino-2-methyl-5-(phosphooxymethyl)pyrimidine => 4-Amino-5-hydroxymethyl-2-methylpyrimidine diphosphate. ATP + 4-Amino-2-methyl-5-(phosphooxymethyl)pyrimidine <=> ADP + 4-Amino-5-hydroxymethyl-2-methylpyrimidine diphosphate (R04509, EC 2.7.4.7). Catalysed by hydroxymethylpyrimidine/phosphomethylpyrimidine kinase: thiD.
4. 4-Amino-5-hydroxymethyl-2-methylpyrimidine diphosphate + 4-Methyl-5-(2-phosphooxyethyl)thiazole => Thiamin monophosphate. 4-Amino-5-hydroxymethyl-2-methylpyrimidine diphosphate + 4-Methyl-5-(2-phosphooxyethyl)thiazole <=> Diphosphate + Thiamin monophosphate (R03223, EC 2.5.1.3). Catalysed by thiamine-phosphate pyrophosphorylase: JW646_04955, thiE (JW646_17745).

Thiamine biosynthesis, prokaryotes, AIR (+ DXP/tyrosine) => TMP/TPP (module M00127, partly present)
1. Sulfur-carrier protein => Adenylyl-[sulfur-carrier protein]. Sulfur-carrier protein + ATP <=> Adenylyl-[sulfur-carrier protein] + Diphosphate (R07459, EC 2.7.7.73). Catalysed by sulfur carrier protein ThiS adenylyltransferase: thiF (JW646_04970).
2. Adenylyl-[sulfur-carrier protein] => Thiocarboxy-[sulfur-carrier protein]. [Enzyme]-S-sulfanylcysteine + Adenylyl-[sulfur-carrier protein] + Reduced acceptor <=> AMP + Thiocarboxy-[sulfur-carrier protein] + [Enzyme]-cysteine + Acceptor (R07461, EC 2.8.1.4). Catalysed by tRNA uracil 4-sulfurtransferase: thiI (JW646_10995).
3. New starting compound: L-Tyrosine => Iminoglycine. L-Tyrosine + S-Adenosyl-L-methionine + Reduced acceptor <=> Iminoglycine + 4-Cresol + 5'-Deoxyadenosine + L-Methionine + Acceptor (R10246, EC 4.1.99.19). Catalysed by 2-iminoacetate synthase: thiH (JW646_04960), hydG (JW646_05870).
4. 1-Deoxy-D-xylulose 5-phosphate + Iminoglycine + Thiocarboxy-[sulfur-carrier protein] => 2-[(2R,5Z)-2-Carboxy-4-methylthiazol-5(2H)-ylidene]ethyl phosphate. 1-Deoxy-D-xylulose 5-phosphate + Iminoglycine + Thiocarboxy-[sulfur-carrier protein] <=> 2-[(2R,5Z)-2-Carboxy-4-methylthiazol-5(2H)-ylidene]ethyl phosphate + Sulfur-carrier protein + 2 H2O (R10247, EC 2.8.1.10). Catalysed by thiazole synthase: JW646_04965.
5. 2-[(2R,5Z)-2-Carboxy-4-methylthiazol-5(2H)-ylidene]ethyl phosphate => 2-(2-Carboxy-4-methylthiazol-5-yl)ethyl phosphate. Reaction R09977.
6. New starting compound: Aminoimidazole ribotide => 4-Amino-2-methyl-5-(phosphooxymethyl)pyrimidine. Aminoimidazole ribotide + S-Adenosyl-L-methionine <=> 4-Amino-2-methyl-5-(phosphooxymethyl)pyrimidine + 5'-Deoxyadenosine + L-Methionine + Formate + CO (R03472, EC 4.1.99.17). Catalysed by phosphomethylpyrimidine synthase: thiC (JW646_13925).
7. 4-Amino-2-methyl-5-(phosphooxymethyl)pyrimidine => 4-Amino-5-hydroxymethyl-2-methylpyrimidine diphosphate. Reaction R04509 (thiD), as in step 3 of module M00899.
8. 4-Amino-5-hydroxymethyl-2-methylpyrimidine diphosphate + 2-(2-Carboxy-4-methylthiazol-5-yl)ethyl phosphate => Thiamin monophosphate. 4-Amino-5-hydroxymethyl-2-methylpyrimidine diphosphate + 2-(2-Carboxy-4-methylthiazol-5-yl)ethyl phosphate <=> Thiamin monophosphate + Diphosphate + CO2 (R10712, EC 2.5.1.3). Catalysed by thiamine-phosphate pyrophosphorylase: JW646_04955, thiE.
9. Thiamin monophosphate => Thiamin diphosphate. Reaction R00617.

Further reactions
* Thiamin monophosphate => Thiamine. Thiamin monophosphate + H2O <=> Thiamine + Orthophosphate (R02135, EC 3.1.3.100). Catalysed by ribosome biogenesis GTPase / thiamine phosphate phosphatase: rsgA (JW646_14355).
* Thiamine => Thiamin diphosphate. ATP + Thiamine <=> AMP + Thiamin diphosphate (R00619, EC 2.7.6.2). Catalysed by thiamine pyrophosphokinase: JW646_14365.
* Thiamin diphosphate => Thiamin monophosphate. Thiamin diphosphate + H2O <=> Thiamin monophosphate + Orthophosphate (R00615, EC 3.6.1.15, 3.6.1.-). Catalysed by nucleoside-triphosphatase: JW646_19505; ribosome biogenesis GTPase / thiamine phosphate phosphatase: rsgA.
* Thiamin diphosphate => Thiamin triphosphate. Thiamin diphosphate + ADP <=> Thiamin triphosphate + AMP (R11319, EC 2.7.4.3). Catalysed by adenylate kinase: JW646_08690.
* Thiamine => 4-Amino-5-hydroxymethyl-2-methylpyrimidine + 5-(2-Hydroxyethyl)-4-methylthiazole. Thiamine + H2O <=> 4-Amino-5-hydroxymethyl-2-methylpyrimidine + 5-(2-Hydroxyethyl)-4-methylthiazole + H+ (R02133, EC 3.5.99.2). Catalysed by thiaminase (transcriptional activator TenA): tenA (JW646_17735).
* 4-Amino-5-aminomethyl-2-methylpyrimidine => 4-Amino-5-hydroxymethyl-2-methylpyrimidine. 4-Amino-5-aminomethyl-2-methylpyrimidine + H2O <=> 4-Amino-5-hydroxymethyl-2-methylpyrimidine + Ammonia (R09993, EC 3.5.99.2). Catalysed by thiaminase (transcriptional activator TenA): tenA.
* D-Glyceraldehyde 3-phosphate + Pyruvate => 1-Deoxy-D-xylulose 5-phosphate. Pyruvate + D-Glyceraldehyde 3-phosphate <=> 1-Deoxy-D-xylulose 5-phosphate + CO2 (R05636, EC 2.2.1.7). Catalysed by 1-deoxy-D-xylulose-5-phosphate synthase: dxs (JW646_14520), JW646_15825.
* [Enzyme]-cysteine + L-Cysteine => [Enzyme]-S-sulfanylcysteine. [Enzyme]-cysteine + L-Cysteine <=> [Enzyme]-S-sulfanylcysteine + L-Alanine (R07460, EC 2.8.1.7). Catalysed by cysteine desulfurase: JW646_10990, nifS (JW646_15005).

Modules complete in this genome
* Thiamine salvage pathway, HMP/HET => TMP (M00899)
